Organism: Vitreimonas silvestris. Proteins placed by automatic annotation (unreviewed entries).

Sub-pathway: L-tryptophan from chorismate
Step 1 of 5: anthranilate synthase (EC 4.1.3.27). Genes: trpE (DSM104635_02034, A0A6I6MJ71)
  chorismate + L-glutamine = anthranilate + pyruvate + L-glutamate + H(+) [RHEA:21732]
Step 2 of 5: anthranilate phosphoribosyltransferase (EC 2.4.2.18). Genes: trpD (DSM104635_02037, A0A6I6MVK0)
  N-(5-phospho-beta-D-ribosyl)anthranilate + diphosphate = 5-phospho-alpha-D-ribose 1-diphosphate + anthranilate [RHEA:11768]
Step 3 of 5: phosphoribosylanthranilate isomerase (EC 5.3.1.24). Genes: trpF (DSM104635_03506, A0A6I6MMD9)
  N-(5-phospho-beta-D-ribosyl)anthranilate = 1-(2-carboxyphenylamino)-1-deoxy-D-ribulose 5-phosphate [RHEA:21540]
Step 4 of 5: indole-3-glycerol-phosphate synthase (EC 4.1.1.48). Genes: trpC (DSM104635_02038, A0A6I6MRB0)
  1-(2-carboxyphenylamino)-1-deoxy-D-ribulose 5-phosphate + H(+) = (1S,2R)-1-C-(indol-3-yl)glycerol 3-phosphate + CO2 + H2O [RHEA:23476]
Step 5 of 5: tryptophan synthase (EC 4.2.1.20). Genes: trpB (DSM104635_03507, A0A6I6MT80), trpA (DSM104635_03509, A0A6I6MTF3)
  (1S,2R)-1-C-(indol-3-yl)glycerol 3-phosphate + L-serine = D-glyceraldehyde 3-phosphate + L-tryptophan + H2O [RHEA:10532]

Pathway: L-tryptophan biosynthesis (amino-acid biosynthesis) in Vitreimonas silvestris.
